# Glycerolipid metabolism - Paenibacillus larvae
KEGG pathway plv00561
Organism: Paenibacillus larvae (Prokaryotes > Bacteria > Bacilli > Paenibacillus)
Projected from a reference pathway through KEGG orthologs, so not all of it need apply to this organism.
Class: Metabolism > Lipid metabolism

Acylglycerol degradation (module M00098, partly present):
1. Triacylglycerol => 1,2-Diacyl-sn-glycerol. Triacylglycerol + H2O <=> 1,2-Diacyl-sn-glycerol + Fatty acid (R02250, EC 3.1.1.3). Catalysed by triacylglycerol lipase: lip (ERIC2_c19650).
2. 1,2-Diacyl-sn-glycerol => 1-Acylglycerol. 1,2-Diacyl-sn-glycerol + H2O <=> 1-Acylglycerol + Fatty acid (R02687, EC 3.1.1.3). Catalysed by triacylglycerol lipase: lip.
3. 1-Acylglycerol => Glycerol. Reaction R01351. No gene is listed for this step.

Further reactions:
* 1-Acyl-sn-glycerol 3-phosphate => Phosphatidate. Phosphatidate + CoA <=> 1-Acyl-sn-glycerol 3-phosphate + Acyl-CoA (R02241, EC 2.3.1.51). Catalysed by 1-acyl-sn-glycerol-3-phosphate acyltransferase: plsC (ERIC2_c13370).
* Glycerol => sn-Glycerol 3-phosphate. ATP + Glycerol <=> ADP + sn-Glycerol 3-phosphate (R00847, EC 2.7.1.30). Catalysed by glycerol kinase: glpK (ERIC2_c12210).
* Acyl phosphate + sn-Glycerol 3-phosphate => 1-Acyl-sn-glycerol 3-phosphate. Acyl phosphate + sn-Glycerol 3-phosphate <=> 1-Acyl-sn-glycerol 3-phosphate + Orthophosphate (R12241, EC 2.3.1.275). Catalysed by acyl phosphate:glycerol-3-phosphate acyltransferase: plsY (ERIC2_c13440).
* 1,2-Diacyl-sn-glycerol => Phosphatidate. ATP + 1,2-Diacyl-sn-glycerol <=> ADP + Phosphatidate (R02240, EC 2.7.1.107). Catalysed by diacylglycerol kinase (ATP): dagK (ERIC2_c08400).
* 1,2-Diacyl-sn-glycerol => 3-D-Glucosyl-1,2-diacylglycerol. UDP-glucose + 1,2-Diacyl-sn-glycerol <=> UDP + 3-D-Glucosyl-1,2-diacylglycerol (R02689, EC 2.4.1.315). Catalysed by processive 1,2-diacylglycerol beta-glucosyltransferase: ugtP1 (ERIC2_c01730), ugtP (ERIC2_c03190), ERIC2_c18570, ERIC2_c19190, ugtP2 (ERIC2_c36710).
* 3-D-Glucosyl-1,2-diacylglycerol => Diglucosyldiacylglycerol. 3-D-Glucosyl-1,2-diacylglycerol + UDP-glucose <=> Diglucosyldiacylglycerol + UDP (R04377, EC 2.4.1.315). Catalysed by processive 1,2-diacylglycerol beta-glucosyltransferase: ugtP1, ugtP, ERIC2_c18570, ERIC2_c19190, ugtP2.
* Diglucosyldiacylglycerol => Glycerophosphoglycoglycerolipid. Phosphatidylglycerol + Diglucosyldiacylglycerol <=> 1,2-Diacyl-sn-glycerol + Glycerophosphoglycoglycerolipid (R05081, EC 2.7.8.20). Catalysed by lipoteichoic acid synthase: yqgS (ERIC2_c16240).
* Digalactosyl-diacylglycerol => 1,2-Diacyl-3-beta-D-galactosyl-sn-glycerol. Digalactosyl-diacylglycerol + H2O <=> 1,2-Diacyl-3-beta-D-galactosyl-sn-glycerol + D-Galactose (R04470, EC 3.2.1.22). Catalysed by alpha-galactosidase: melA (ERIC2_c11330).
* alpha-Kojibiosyldiacylglycerol => Glycerophosphoglycoglycerolipid. Phosphatidylglycerol + alpha-Kojibiosyldiacylglycerol <=> 1,2-Diacyl-sn-glycerol + Glycerophosphoglycoglycerolipid (R10849, EC 2.7.8.20). Catalysed by lipoteichoic acid synthase: yqgS.
* D-Glyceraldehyde <=> D-Glycerate. D-Glyceraldehyde + NAD+ + H2O <=> D-Glycerate + NADH + H+ (R01752, EC 1.2.1.3). Catalysed by aldehyde dehydrogenase (NAD+): dhaS (ERIC2_c20610).
* Acyl-[acyl-carrier protein] => Acyl phosphate. Acyl-[acyl-carrier protein] + Orthophosphate <=> Acyl phosphate + Acyl-carrier protein (R12240, EC 2.3.1.274). Catalysed by phosphate acyltransferase: plsX (ERIC2_c22090).
